Anaplerotic Reactions in Dyella jiangningensis SBZ 3 12
Subsystem of EMBL GEMs Dyella jiangningensis SBZ 3 12, a genome-scale metabolic model of Dyella jiangningensis SBZ 3 12. It holds 7 reactions and 7 genes.
The model file names no subsystems; reactions are grouped by the subsystem or pathway that their identifiers have in BiGG, VMH, KEGG or MetaCyc, so a group may be only a fragment of its pathway.

1. Isocitrate lyase, EC 4.1.3.1
   Isocitrate -> Glyoxylate + Succinate  (cytosol)
   Genes: WP_038622296.1

2. Malate synthase, EC 2.3.3.9
   Acetyl-CoA + Glyoxylate + H2O -> CoA + H+ + L-Malate  (cytosol)
   Genes: WP_038622293.1

3. Malic enzyme (NADP), EC 1.1.1.40
   L-Malate + NADP+ -> CO2 + NADPH + Pyruvate  (cytosol)
   Genes: WP_038621672.1

4. Inorganic diphosphatase, EC 3.6.1.1
   H2O + Diphosphate -> H+ + 2 Phosphate  (cytosol)
   Genes: WP_038619047.1 or WP_038623236.1

5. Inorganic triphosphatase, EC 3.6.1.25
   H2O + Inorganic triphosphate -> H+ + Phosphate + Diphosphate  (cytosol)
   Genes: WP_038619047.1

6. Phosphoenolpyruvate carboxylase, EC 4.1.1.31
   CO2 + H2O + Phosphoenolpyruvate -> H+ + Oxaloacetate + Phosphate  (cytosol)
   Genes: WP_038615000.1

7. Phosphoenolpyruvate carboxykinase, EC 4.1.1.49
   ATP + Oxaloacetate -> ADP + CO2 + Phosphoenolpyruvate  (cytosol)
   Genes: WP_038615278.1